AGORA2 Eggerthella lenta MR1n12: Alanine and aspartate metabolism
Organism: Eggerthella lenta MR1n12
6 reactions and 12 genes.

reaction | equation | compartment | EC | gene rule | PMID
Alanine Racemase | L-alanine <-> D-alanine | cytosol | 5.1.1.1 | Eggerthella_lenta_MR1n12.CDS.1758_CDS or Eggerthella_lenta_MR1n12.CDS.1758 | -
D-alanine--D-alanine ligase (EC 6.3.2.4) | 2 D-alanine + ATP -> ADP + D-Alanyl-D-alanine + H+ + phosphate | cytosol | 6.3.2.4 | - | -
N-Acetyl-L-Aspartate Amidohydrolase | N-acetyl-L-aspartate(2-) + H2O -> Acetate + L-aspartate | cytosol | 3.5.1.15 | Eggerthella_lenta_MR1n12.CDS.3051 or Eggerthella_lenta_MR1n12.CDS.3051_CDS or Eggerthella_lenta_MR1n12.CDS.1392_CDS or Eggerthella_lenta_MR1n12.CDS.1392 | -
Argininosuccinate Synthase | L-aspartate + ATP + L-citrulline -> AMP + N(omega)-(L-Arginino)succinate + H+ + Diphosphate | cytosol | 6.3.4.5 | Eggerthella_lenta_MR1n12.CDS.1030_CDS or Eggerthella_lenta_MR1n12.CDS.1030 | -
Argininosuccinate Lyase | N(omega)-(L-Arginino)succinate <-> L-arginine + Fumarate | cytosol | 4.3.2.1 | Eggerthella_lenta_MR1n12.CDS.1031_CDS or Eggerthella_lenta_MR1n12.CDS.1031 | -
Aspartate Transaminase | 2-Oxoglutarate + L-aspartate <-> L-glutamate + Oxaloacetate | cytosol | 2.6.1.1 | Eggerthella_lenta_MR1n12.CDS.2661 or Eggerthella_lenta_MR1n12.CDS.2661_CDS | -

Genes: Eggerthella_lenta_MR1n12.CDS.1758_CDS, Eggerthella_lenta_MR1n12.CDS.1758, Eggerthella_lenta_MR1n12.CDS.1031_CDS, Eggerthella_lenta_MR1n12.CDS.1031, Eggerthella_lenta_MR1n12.CDS.1030_CDS, Eggerthella_lenta_MR1n12.CDS.1030, Eggerthella_lenta_MR1n12.CDS.2661, Eggerthella_lenta_MR1n12.CDS.2661_CDS, Eggerthella_lenta_MR1n12.CDS.3051, Eggerthella_lenta_MR1n12.CDS.3051_CDS, Eggerthella_lenta_MR1n12.CDS.1392_CDS, Eggerthella_lenta_MR1n12.CDS.1392